Pathway: Valine, leucine and isoleucine degradation - Mustela putorius furo (domestic ferret)
KEGG pathway mpuf00280
Organism: Mustela putorius furo (domestic ferret) (Eukaryotes > Animals > Mammals > Carnivora)
Projected from a reference pathway through KEGG orthologs, so not all of it need apply to this organism.
Class: Metabolism > Amino acid metabolism

[Leucine degradation, leucine => acetoacetate + acetyl-CoA (module M00036, complete in this genome)]
Step 1: L-Leucine <=> 4-Methyl-2-oxopentanoate. L-Leucine + 2-Oxoglutarate <=> 4-Methyl-2-oxopentanoate + L-Glutamate (R01090, EC 2.6.1.42). Catalysed by branched-chain amino acid aminotransferase: BCAT1 (101672124), BCAT2 (101690052).
Step 2: 4-Methyl-2-oxopentanoate + Enzyme N6-(lipoyl)lysine => [Dihydrolipoyllysine-residue (2-methylpropanoyl)transferase] S-(3-methylbutanoyl)dihydrolipoyllysine. 4-Methyl-2-oxopentanoate + Thiamin diphosphate <=> 3-Methyl-1-hydroxybutyl-ThPP + CO2 (R07601, EC 1.2.4.4). Catalysed by 2-oxoisovalerate dehydrogenase E1 component subunit alpha: BCKDHA (101692241); 2-oxoisovalerate dehydrogenase E1 component subunit beta: BCKDHB (101677860). Then: 3-Methyl-1-hydroxybutyl-ThPP + Enzyme N6-(lipoyl)lysine <=> [Dihydrolipoyllysine-residue (2-methylpropanoyl)transferase] S-(3-methylbutanoyl)dihydrolipoyllysine + Thiamin diphosphate (R07602, EC 1.2.4.4). Catalysed by 2-oxoisovalerate dehydrogenase E1 component subunit alpha: BCKDHA; 2-oxoisovalerate dehydrogenase E1 component subunit beta: BCKDHB.
Step 3: [Dihydrolipoyllysine-residue (2-methylpropanoyl)transferase] S-(3-methylbutanoyl)dihydrolipoyllysine => 3-Methylbutanoyl-CoA + Enzyme N6-(dihydrolipoyl)lysine. 3-Methylbutanoyl-CoA + Enzyme N6-(dihydrolipoyl)lysine <=> CoA + [Dihydrolipoyllysine-residue (2-methylpropanoyl)transferase] S-(3-methylbutanoyl)dihydrolipoyllysine (R04097, EC 2.3.1.168). Catalysed by 2-oxoisovalerate dehydrogenase E2 component (dihydrolipoyl transacylase): DBT (101690440).
Step 4: Enzyme N6-(dihydrolipoyl)lysine => Enzyme N6-(lipoyl)lysine. Enzyme N6-(dihydrolipoyl)lysine + NAD+ <=> Enzyme N6-(lipoyl)lysine + NADH + H+ (R07618, EC 1.8.1.4). Catalysed by dihydrolipoyl dehydrogenase: DLD (101675639).
Step 5: From the product of step 3: 3-Methylbutanoyl-CoA => 3-Methylcrotonyl-CoA. 3-Methylbutanoyl-CoA + FAD <=> 3-Methylcrotonyl-CoA + FADH2 (R04095, EC 1.3.8.4, 1.3.8.7). Catalysed by acyl-CoA dehydrogenase: ACADM (101685527); isovaleryl-CoA dehydrogenase: IVD (101675894).
Step 6: 3-Methylcrotonyl-CoA => 3-Methylglutaconyl-CoA. ATP + 3-Methylcrotonyl-CoA + HCO3- <=> ADP + Orthophosphate + 3-Methylglutaconyl-CoA (R04138, EC 6.4.1.4). Catalysed by 3-methylcrotonyl-CoA carboxylase alpha subunit: MCCC1 (101689276); 3-methylcrotonyl-CoA carboxylase beta subunit: MCCC2 (101677144).
Step 7: 3-Methylglutaconyl-CoA <=> (S)-3-Hydroxy-3-methylglutaryl-CoA. (S)-3-Hydroxy-3-methylglutaryl-CoA <=> 3-Methylglutaconyl-CoA + H2O (R02085, EC 4.2.1.18). Catalysed by methylglutaconyl-CoA hydratase: AUH (101670140).
Step 8: (S)-3-Hydroxy-3-methylglutaryl-CoA => Acetoacetate. (S)-3-Hydroxy-3-methylglutaryl-CoA <=> Acetyl-CoA + Acetoacetate (R01360, EC 4.1.3.4). Catalysed by hydroxymethylglutaryl-CoA lyase: HMGCLL1 (101673363), HMGCL (101675648).

[Propanoyl-CoA metabolism, propanoyl-CoA => succinyl-CoA (module M00741, complete in this genome)]
Step 1: Propanoyl-CoA => (S)-Methylmalonyl-CoA. ATP + Propanoyl-CoA + HCO3- <=> ADP + Orthophosphate + (S)-Methylmalonyl-CoA (R01859, EC 6.4.1.3). Catalysed by propionyl-CoA carboxylase alpha subunit: PCCA (101692312); propionyl-CoA carboxylase beta subunit: PCCB (101694429).
Step 2: (S)-Methylmalonyl-CoA <=> (R)-Methylmalonyl-CoA. (R)-Methylmalonyl-CoA <=> (S)-Methylmalonyl-CoA (R02765, EC 5.1.99.1). Catalysed by methylmalonyl-CoA/ethylmalonyl-CoA epimerase: MCEE (101675426).
Step 3: (R)-Methylmalonyl-CoA <=> Succinyl-CoA (R00833, EC 5.4.99.2). Catalysed by methylmalonyl-CoA mutase: MMUT (101678165).

[Further reactions]
- 3-Methyl-2-oxobutanoic acid + Thiamin diphosphate => 2-Methyl-1-hydroxypropyl-ThPP. 3-Methyl-2-oxobutanoic acid + Thiamin diphosphate <=> 2-Methyl-1-hydroxypropyl-ThPP + CO2 (R07599, EC 1.2.4.4). Catalysed by 2-oxoisovalerate dehydrogenase E1 component subunit alpha: BCKDHA; 2-oxoisovalerate dehydrogenase E1 component subunit beta: BCKDHB.
- 2-Methyl-1-hydroxypropyl-ThPP + Enzyme N6-(lipoyl)lysine <=> [Dihydrolipoyllysine-residue (2-methylpropanoyl)transferase] S-(2-methylpropanoyl)dihydrolipoyllysine + Thiamin diphosphate (R07600, EC 1.2.4.4). Catalysed by 2-oxoisovalerate dehydrogenase E1 component subunit alpha: BCKDHA; 2-oxoisovalerate dehydrogenase E1 component subunit beta: BCKDHB.
- (S)-3-Methyl-2-oxopentanoic acid + Thiamin diphosphate => 2-Methyl-1-hydroxybutyl-ThPP. (S)-3-Methyl-2-oxopentanoic acid + Thiamin diphosphate <=> 2-Methyl-1-hydroxybutyl-ThPP + CO2 (R07603, EC 1.2.4.4). Catalysed by 2-oxoisovalerate dehydrogenase E1 component subunit alpha: BCKDHA; 2-oxoisovalerate dehydrogenase E1 component subunit beta: BCKDHB.
- Enzyme N6-(lipoyl)lysine + 2-Methyl-1-hydroxybutyl-ThPP => [Dihydrolipoyllysine-residue (2-methylpropanoyl)transferase] S-(2-methylbutanoyl)dihydrolipoyllysine + Thiamin diphosphate. 2-Methyl-1-hydroxybutyl-ThPP + Enzyme N6-(lipoyl)lysine <=> [Dihydrolipoyllysine-residue (2-methylpropanoyl)transferase] S-(2-methylbutanoyl)dihydrolipoyllysine + Thiamin diphosphate (R07604, EC 1.2.4.4). Catalysed by 2-oxoisovalerate dehydrogenase E1 component subunit alpha: BCKDHA; 2-oxoisovalerate dehydrogenase E1 component subunit beta: BCKDHB.
- [Dihydrolipoyllysine-residue (2-methylpropanoyl)transferase] S-(2-methylbutanoyl)dihydrolipoyllysine => (S)-2-Methylbutanoyl-CoA + Enzyme N6-(dihydrolipoyl)lysine. (S)-2-Methylbutanoyl-CoA + Enzyme N6-(dihydrolipoyl)lysine <=> CoA + [Dihydrolipoyllysine-residue (2-methylpropanoyl)transferase] S-(2-methylbutanoyl)dihydrolipoyllysine (R03174, EC 2.3.1.168). Catalysed by 2-oxoisovalerate dehydrogenase E2 component (dihydrolipoyl transacylase): DBT.
- (S)-2-Methylbutanoyl-CoA => 2-Methylbut-2-enoyl-CoA. (S)-2-Methylbutanoyl-CoA + Acceptor <=> 2-Methylbut-2-enoyl-CoA + Reduced acceptor (R03172, EC 1.3.8.1, 1.3.8.5, 1.3.8.7). Catalysed by butyryl-CoA dehydrogenase: ACADS (101683366); acyl-CoA dehydrogenase: ACADM; short-chain 2-methylacyl-CoA dehydrogenase: ACADSB (101674215).
- 2-Methylbut-2-enoyl-CoA => (2S,3S)-3-Hydroxy-2-methylbutanoyl-CoA. (2S,3S)-3-Hydroxy-2-methylbutanoyl-CoA <=> 2-Methylbut-2-enoyl-CoA + H2O (R04204, EC 4.2.1.17). Catalysed by enoyl-CoA hydratase: ECHS1 (101688396); enoyl-CoA hydratase / 3-hydroxyacyl-CoA dehydrogenase / 3,2-trans-enoyl-CoA isomerase: EHHADH (101685945); enoyl-CoA hydratase / long-chain 3-hydroxyacyl-CoA dehydrogenase: HADHA (101690570).
- (2S,3S)-3-Hydroxy-2-methylbutanoyl-CoA <=> 2-Methylacetoacetyl-CoA. (2S,3S)-3-Hydroxy-2-methylbutanoyl-CoA + NAD+ <=> 2-Methylacetoacetyl-CoA + NADH + H+ (R04203, EC 1.1.1.178, 1.1.1.35). Catalysed by 3-hydroxyacyl-CoA dehydrogenase: HADH (101690625); enoyl-CoA hydratase / 3-hydroxyacyl-CoA dehydrogenase / 3,2-trans-enoyl-CoA isomerase: EHHADH; 3-hydroxyacyl-CoA dehydrogenase / 3-hydroxy-2-methylbutyryl-CoA dehydrogenase: HSD17B10 (101693030).
- 2-Methylacetoacetyl-CoA => Propanoyl-CoA + Acetyl-CoA. Propanoyl-CoA + Acetyl-CoA <=> CoA + 2-Methylacetoacetyl-CoA (R00927, EC 2.3.1.16). Catalysed by acetyl-CoA acyltransferase 2: ACAA2 (101687319); acetyl-CoA acyltransferase: HADHB (101690106); acetyl-CoA acyltransferase 1: ACAA1 (101693859).
- Acetyl-CoA <=> Acetoacetyl-CoA. 2 Acetyl-CoA <=> CoA + Acetoacetyl-CoA (R00238, EC 2.3.1.16, 2.3.1.9). Catalysed by acetyl-CoA C-acetyltransferase: ACAT1 (101675257), ACAT2 (101676876); acetyl-CoA acyltransferase 2: ACAA2; acetyl-CoA acyltransferase: HADHB; acetyl-CoA acyltransferase 1: ACAA1.
- Acetyl-CoA + Acetoacetyl-CoA => (S)-3-Hydroxy-3-methylglutaryl-CoA. (S)-3-Hydroxy-3-methylglutaryl-CoA + CoA <=> Acetyl-CoA + H2O + Acetoacetyl-CoA (R01978, EC 2.3.3.10). Catalysed by hydroxymethylglutaryl-CoA synthase: HMGCS2 (101678939), HMGCS1 (101685816).
- [Dihydrolipoyllysine-residue (2-methylpropanoyl)transferase] S-(2-methylpropanoyl)dihydrolipoyllysine => 2-Methylpropanoyl-CoA + Enzyme N6-(dihydrolipoyl)lysine. 2-Methylpropanoyl-CoA + Enzyme N6-(dihydrolipoyl)lysine <=> CoA + [Dihydrolipoyllysine-residue (2-methylpropanoyl)transferase] S-(2-methylpropanoyl)dihydrolipoyllysine (R02662, EC 2.3.1.168). Catalysed by 2-oxoisovalerate dehydrogenase E2 component (dihydrolipoyl transacylase): DBT.
- 2-Methylpropanoyl-CoA => 2-Methylprop-2-enoyl-CoA. 2-Methylpropanoyl-CoA + Acceptor <=> 2-Methylprop-2-enoyl-CoA + Reduced acceptor (R02661, EC 1.3.8.1, 1.3.8.5, 1.3.8.7, 1.3.99.-). Catalysed by butyryl-CoA dehydrogenase: ACADS; acyl-CoA dehydrogenase: ACADM; short-chain 2-methylacyl-CoA dehydrogenase: ACADSB; isobutyryl-CoA dehydrogenase: ACAD8 (101694434).
- 2-Methylprop-2-enoyl-CoA => (S)-3-Hydroxyisobutyryl-CoA. 2-Methylprop-2-enoyl-CoA + H2O <=> (S)-3-Hydroxyisobutyryl-CoA (R04224, EC 4.2.1.17). Catalysed by enoyl-CoA hydratase: ECHS1; enoyl-CoA hydratase / 3-hydroxyacyl-CoA dehydrogenase / 3,2-trans-enoyl-CoA isomerase: EHHADH; enoyl-CoA hydratase / long-chain 3-hydroxyacyl-CoA dehydrogenase: HADHA.
- (S)-3-Hydroxyisobutyryl-CoA => (S)-3-Hydroxyisobutyrate. (S)-3-Hydroxyisobutyryl-CoA + H2O <=> CoA + (S)-3-Hydroxyisobutyrate (R05064, EC 3.1.2.4). Catalysed by 3-hydroxyisobutyryl-CoA hydrolase: HIBCH (101680208).
- (S)-3-Hydroxyisobutyrate <=> (S)-Methylmalonate semialdehyde. (S)-3-Hydroxyisobutyrate + NAD+ <=> (S)-Methylmalonate semialdehyde + NADH + H+ (R05066, EC 1.1.1.31). Catalysed by 3-hydroxyisobutyrate dehydrogenase: HIBADH (101675548).
- (S)-Methylmalonate semialdehyde => Methylmalonate. (S)-Methylmalonate semialdehyde + NAD+ + H2O <=> Methylmalonate + NADH + H+ (R03869, EC 1.2.1.3). Catalysed by aldehyde dehydrogenase (NAD+): ALDH2 (101671508), ALDH16A1 (101673343), ALDH3A2 (101678861), ALDH1B1 (101682658); aldehyde dehydrogenase family 9 member A1: ALDH9A1 (101670514); aldehyde dehydrogenase family 7 member A1: ALDH7A1 (101679297).
- Methylmalonate => (R)-Methylmalonyl-CoA. Methylmalonate + CoA + ATP <=> (R)-Methylmalonyl-CoA + AMP + Diphosphate (R03383, EC 6.2.1.-). Catalysed by malonyl-CoA/methylmalonyl-CoA synthetase: ACSF3 (101689787).
- (S)-Methylmalonate semialdehyde => Methylmalonate. Methylmalonate + Hydrogen peroxide <=> (S)-Methylmalonate semialdehyde + Oxygen + H2O (R03871, EC 1.2.3.1). Catalysed by aldehyde oxidase: 101693479, AOX1 (101694323).
- 3-Methylcrotonyl-CoA <=> 3-Hydroxyisovaleryl-CoA. 3-Hydroxyisovaleryl-CoA <=> 3-Methylcrotonyl-CoA + H2O (R04137, EC 4.2.1.17). Catalysed by enoyl-CoA hydratase: ECHS1; enoyl-CoA hydratase / 3-hydroxyacyl-CoA dehydrogenase / 3,2-trans-enoyl-CoA isomerase: EHHADH; enoyl-CoA hydratase / long-chain 3-hydroxyacyl-CoA dehydrogenase: HADHA.
- Acetoacetate <=> Acetoacetyl-CoA. Succinyl-CoA + Acetoacetate <=> Succinate + Acetoacetyl-CoA (R00410, EC 2.8.3.5). Catalysed by 3-oxoacid CoA-transferase: OXCT1 (101691068), OXCT2 (106003703).
- Acetoacetate => Acetoacetyl-CoA. ATP + Acetoacetate + CoA <=> AMP + Diphosphate + Acetoacetyl-CoA (R01357, EC 6.2.1.16). Catalysed by acetoacetyl-CoA synthetase: AACS (101679659).
- L-Valine <=> 3-Methyl-2-oxobutanoic acid. L-Valine + 2-Oxoglutarate <=> 3-Methyl-2-oxobutanoic acid + L-Glutamate (R01214, EC 2.6.1.42). Catalysed by branched-chain amino acid aminotransferase: BCAT1, BCAT2.
- (R)-3-Amino-2-methylpropanoate <=> 2-Methyl-3-oxopropanoate. (R)-3-Amino-2-methylpropanoate + Pyruvate <=> 2-Methyl-3-oxopropanoate + L-Alanine (R02050, EC 2.6.1.40). Catalysed by alanine-glyoxylate transaminase / (R)-3-amino-2-methylpropionate-pyruvate transaminase: AGXT2 (101688685).
- 2-Methyl-3-oxopropanoate => Propanoyl-CoA. 2-Methyl-3-oxopropanoate + CoA + NAD+ <=> Propanoyl-CoA + CO2 + NADH + H+ (R00922, EC 1.2.1.27). Catalysed by malonate-semialdehyde dehydrogenase (acetylating) / methylmalonate-semialdehyde dehydrogenase: ALDH6A1 (101674943).
- L-Isoleucine => (S)-3-Methyl-2-oxopentanoic acid. L-Isoleucine + H2O + Oxygen <=> (S)-3-Methyl-2-oxopentanoic acid + Ammonia + Hydrogen peroxide (R02197, EC 1.4.3.2). Catalysed by L-amino-acid oxidase: 101679701, IL4I1 (101682166).
- L-Isoleucine <=> (S)-3-Methyl-2-oxopentanoic acid. L-Isoleucine + 2-Oxoglutarate <=> (S)-3-Methyl-2-oxopentanoic acid + L-Glutamate (R02199, EC 2.6.1.42). Catalysed by branched-chain amino acid aminotransferase: BCAT1, BCAT2.
- L-3-Aminoisobutanoate <=> (S)-Methylmalonate semialdehyde. L-3-Aminoisobutanoate + 2-Oxoglutarate <=> (S)-Methylmalonate semialdehyde + L-Glutamate (R04188, EC 2.6.1.22). Catalysed by 4-aminobutyrate aminotransferase / (S)-3-amino-2-methylpropionate transaminase: ABAT (101676585).

[Modules complete in this genome]
- Leucine degradation, leucine => acetoacetate + acetyl-CoA (M00036)
- Propanoyl-CoA metabolism, propanoyl-CoA => succinyl-CoA (M00741)
